Pathway: Cysteine and methionine metabolism - Halobacterium sp. DL1
KEGG pathway hdl00270
Organism: Halobacterium sp. DL1 (Prokaryotes > Archaea > Methanobacteriota > Halobacterium)
Derived from the reference map by orthology, which does not show that the pathway is active here.
Class: Metabolism > Amino acid metabolism

Cysteine and methionine are sulfur-containing amino acids. Cysteine is synthesized from serine through different pathways in different organism groups. In bacteria and plants, cysteine is converted from serine (via acetylserine) by transfer of hydrogen sulfide. In animals, methionine-derived homocysteine is used as sulfur source and its condensation product with serine (cystathionine) is converted to cysteine. Cysteine is metabolized to pyruvate in multiple routes. Methionine is an essential amino acid, which animals cannot synthesize. In bacteria and plants, methionine is synthesized from aspartate. S-Adenosylmethionine (SAM), synthesized from methionine and ATP, is a methyl group donor in many important transfer reactions including DNA methylation for regulation of gene expression. SAM may also be used to regenerate methionine in the methionine salvage pathway.

[Cysteine biosynthesis, serine => cysteine (module M00021, complete in this genome)]
Step 1: L-Serine <=> O-Acetyl-L-serine. L-Serine + Acetyl-CoA <=> O-Acetyl-L-serine + CoA (R00586, EC 2.3.1.30). Catalysed by serine O-acetyltransferase: HALDL1_12345.
Step 2: O-Acetyl-L-serine + Hydrogen sulfide => L-Cysteine. O-Acetyl-L-serine + Hydrogen sulfide <=> L-Cysteine + Acetate (R00897, EC 2.5.1.47). Catalysed by cysteine synthase: HALDL1_09945.

[Methionine biosynthesis, aspartate => homoserine => methionine (module M00017, partly present)]
Step 1: L-Aspartate => 4-Phospho-L-aspartate. ATP + L-Aspartate <=> ADP + 4-Phospho-L-aspartate (R00480, EC 2.7.2.4). Catalysed by aspartate kinase: HALDL1_16670.
Step 2: 4-Phospho-L-aspartate => L-Aspartate 4-semialdehyde. L-Aspartate 4-semialdehyde + Orthophosphate + NADP+ <=> 4-Phospho-L-aspartate + NADPH + H+ (R02291, EC 1.2.1.11). Catalysed by aspartate-semialdehyde dehydrogenase: HALDL1_12530.
Step 3: L-Aspartate 4-semialdehyde <=> L-Homoserine. L-Homoserine + NAD+ <=> L-Aspartate 4-semialdehyde + NADH + H+ (R01773, EC 1.1.1.3). Catalysed by homoserine dehydrogenase: HALDL1_03345. Alternatively: L-Homoserine + NADP+ <=> L-Aspartate 4-semialdehyde + NADPH + H+ (R01775, EC 1.1.1.3). Catalysed by homoserine dehydrogenase: HALDL1_03345.
Step 4: L-Homoserine <=> O-Succinyl-L-homoserine. Succinyl-CoA + L-Homoserine <=> CoA + O-Succinyl-L-homoserine (R01777, EC 2.3.1.46). Catalysed by homoserine O-acetyltransferase/O-succinyltransferase: HALDL1_01550.
Step 5: O-Succinyl-L-homoserine => L-Cystathionine. Reaction R03260. No gene is listed for this step.
Step 6: From the product of step 3: L-Homoserine => O-Phospho-L-homoserine. ATP + L-Homoserine <=> ADP + O-Phospho-L-homoserine (R01771, EC 2.7.1.39). Catalysed by homoserine kinase: HALDL1_14010.
Step 7: O-Phospho-L-homoserine => L-Cystathionine. Reaction R13363. No gene is listed for this step.
Step 8: L-Cystathionine => L-Homocysteine. Reaction R01286. No gene is listed for this step.
Step 9: L-Homocysteine => L-Methionine. 5-Methyltetrahydropteroyltri-L-glutamate + L-Homocysteine <=> Tetrahydropteroyltri-L-glutamate + L-Methionine (R04405, EC 2.1.1.14). Catalysed by 5-methyltetrahydropteroyltriglutamate--homocysteine methyltransferase: HALDL1_11785, HALDL1_11790.

[Methionine degradation (module M00035, partly present)]
Step 1: L-Methionine => S-Adenosyl-L-methionine. Orthophosphate + Diphosphate + S-Adenosyl-L-methionine <=> ATP + L-Methionine + H2O (R00177, EC 2.5.1.6). Catalysed by S-adenosylmethionine synthetase: HALDL1_09930.
Step 2: S-Adenosyl-L-methionine => S-Adenosyl-L-homocysteine. Reaction R04858. No gene is listed for this step.
Step 3: S-Adenosyl-L-homocysteine => L-Homocysteine. S-Adenosyl-L-homocysteine + H2O <=> Adenosine + L-Homocysteine (R00192, EC 3.13.2.1). Catalysed by adenosylhomocysteinase: HALDL1_02225.
Step 4: L-Serine + L-Homocysteine => L-Cystathionine. Reaction R01290. No gene is listed for this step.

[Further reactions]
- 5'-Methylthioadenosine => S-Methyl-5-thio-D-ribose 1-phosphate. 5'-Methylthioadenosine + Orthophosphate <=> Adenine + S-Methyl-5-thio-D-ribose 1-phosphate (R01402, EC 2.4.2.28). Catalysed by 5'-methylthioadenosine phosphorylase: HALDL1_05850.
- L-Homocysteine => L-Cystathionine. O-Acetyl-L-serine + L-Homocysteine <=> L-Cystathionine + Acetate (R10305, EC 2.5.1.134). Catalysed by cystathionine beta-synthase (O-acetyl-L-serine): HALDL1_07230.
- L-Cystathionine <=> L-Cysteine. L-Cystathionine + H2O <=> L-Cysteine + Ammonia + 2-Oxobutanoate (R01001, EC 4.4.1.1). Catalysed by cystathionine gamma-lyase: HALDL1_08400.
- Methanethiol => L-Methionine. O-Acetyl-L-homoserine + Methanethiol <=> L-Methionine + Acetate (R00651, EC 2.5.1.49). Catalysed by O-acetylhomoserine (thiol)-lyase: HALDL1_01545, HALDL1_01555.
- 5'-Methylthioadenosine => 5'-S-Methyl-5'-thioinosine. 5'-Methylthioadenosine + H2O <=> 5'-S-Methyl-5'-thioinosine + Ammonia (R09660, EC 3.5.4.31). Catalysed by 5-methylthioadenosine/S-adenosylhomocysteine deaminase: HALDL1_02235, HALDL1_07800.
- S-Inosyl-L-homocysteine => S-Adenosyl-L-homocysteine. S-Adenosyl-L-homocysteine + H2O <=> S-Inosyl-L-homocysteine + Ammonia (R00193, EC 3.5.4.28). Catalysed by 5-methylthioadenosine/S-adenosylhomocysteine deaminase: HALDL1_02235, HALDL1_07800.
- L-Homoserine => O-Acetyl-L-homoserine. Acetyl-CoA + L-Homoserine <=> CoA + O-Acetyl-L-homoserine (R01776, EC 2.3.1.31). Catalysed by homoserine O-acetyltransferase/O-succinyltransferase: HALDL1_01550.
- O-Acetyl-L-homoserine => L-Homocysteine. O-Acetyl-L-homoserine + Hydrogen sulfide <=> L-Homocysteine + Acetate (R01287, EC 2.5.1.49). Catalysed by O-acetylhomoserine (thiol)-lyase: HALDL1_01545, HALDL1_01555.
- O-Acetyl-L-homoserine => L-Homocysteine. O-Acetyl-L-homoserine + Thiosulfate + Thioredoxin + H+ <=> L-Homocysteine + Sulfite + Thioredoxin disulfide + Acetate (R02026). Catalysed by O-acetylhomoserine (thiol)-lyase: HALDL1_01545, HALDL1_01555.
- 2-Oxobutanoate <=> (S)-2-Aminobutanoate. (S)-2-Aminobutanoate + 2-Oxoglutarate <=> 2-Oxobutanoate + L-Glutamate (R10991, EC 2.6.1.42). Catalysed by branched-chain amino acid aminotransferase: HALDL1_06075, HALDL1_15510.
- L-Cysteine <=> Pyruvate. L-Cysteine + H2O <=> Hydrogen sulfide + Pyruvate + Ammonia (R00782, EC 4.4.1.1). Catalysed by cystathionine gamma-lyase: HALDL1_08400.
- 3-Sulfino-L-alanine => 3-Sulfinylpyruvate. 3-Sulfino-L-alanine + 2-Oxoglutarate <=> 3-Sulfinylpyruvate + L-Glutamate (R02619, EC 2.6.1.1). Catalysed by aspartate aminotransferase: HALDL1_06655, HALDL1_07340.
- Mercaptopyruvate => Pyruvate. Mercaptopyruvate + Thioredoxin <=> Hydrogen sulfide + Pyruvate + Thioredoxin disulfide (R03105, EC 2.8.1.2). Catalysed by thiosulfate/3-mercaptopyruvate sulfurtransferase: HALDL1_16760, HALDL1_16765.
- L-Cysteine <=> Mercaptopyruvate. L-Cysteine + 2-Oxoglutarate <=> Mercaptopyruvate + Glutamate (R00896, EC 2.6.1.1). Catalysed by aspartate aminotransferase: HALDL1_06655, HALDL1_07340.
- L-Cysteate <=> 3-Sulfopyruvate. L-Cysteate + 2-Oxoglutarate <=> 3-Sulfopyruvate + L-Glutamate (R02433, EC 2.6.1.1). Catalysed by aspartate aminotransferase: HALDL1_06655, HALDL1_07340.
- L-Cystine => Thiocysteine. L-Cystine + H2O <=> Pyruvate + Ammonia + Thiocysteine (R02408, EC 4.4.1.1). Catalysed by cystathionine gamma-lyase: HALDL1_08400.
- 3-Phosphonooxypyruvate <=> 3-Phospho-D-glycerate. 3-Phospho-D-glycerate + NAD+ <=> 3-Phosphonooxypyruvate + NADH + H+ (R01513, EC 1.1.1.95). Catalysed by D-3-phosphoglycerate dehydrogenase / 2-oxoglutarate reductase: HALDL1_01590.
- O-Phospho-L-serine => L-Cysteine. O-Phospho-L-serine + Hydrogen sulfide <=> L-Cysteine + Orthophosphate (R07274, EC 2.5.1.47). Catalysed by cysteine synthase: HALDL1_09945.
- L-Methionine S-oxide => L-Methionine. L-Methionine + Thioredoxin disulfide + H2O <=> L-Methionine S-oxide + Thioredoxin (R02025, EC 1.8.4.14). Catalysed by L-methionine (R)-S-oxide reductase: HALDL1_08150.
- (2R)-3-Sulfolactate <=> 3-Sulfopyruvate. (2R)-3-Sulfolactate + NAD+ <=> 3-Sulfopyruvate + NADH + H+ (R07136, EC 1.1.1.37). Catalysed by malate dehydrogenase: HALDL1_16470.

[Compounds on the reference map, across all species]
S-Adenosyl-L-methionine; S-Adenosyl-L-homocysteine; Pyruvate; L-Alanine; L-Aspartate; Glutathione; Sulfate; L-Serine; L-Methionine; Sulfite; L-Cysteine; 2-Oxobutanoate; L-Homocysteine; 5'-Methylthioadenosine; 3-Phospho-D-glycerate; L-Homoserine; Hydrogen sulfide; Methanethiol; L-Aspartate 4-semialdehyde; L-Cystine; L-Cysteate; 3-Sulfino-L-alanine; D-Cysteine; Mercaptopyruvate; O-Acetyl-L-serine; O-Phospho-L-serine; O-Acetyl-L-homoserine; O-Succinyl-L-homoserine; S-Adenosylmethioninamine; 4-Methylthio-2-oxobutanoic acid; 1-Aminocyclopropane-1-carboxylate; L-Homocystine; Thiocysteine; Dehydroalanine; L-Cystathionine; (S)-2-Aminobutanoate; L-Methionine S-oxide; 4-Phospho-L-aspartate; 5-Methylthio-D-ribose; N-Formylmethionine; 3-Phosphonooxypyruvate; S-Inosyl-L-homocysteine; S-Ribosyl-L-homocysteine; S-Methyl-5-thio-D-ribose 1-phosphate; S-Methyl-5-thio-D-ribulose 1-phosphate; Nicotianamine; Aminoacyl-L-methionine; S-Glutathionyl-L-cysteine; 3-Sulfinylpyruvate; 3-Sulfopyruvate; 3-Mercaptolactate; S-Sulfo-L-cysteine; Ethylene; 3-(Methylthio)propanoate; Sulfur dioxide; 1-Deoxy-D-xylulose 5-phosphate; HSO3-; (S)-3-Sulfolactate; (2R)-3-Sulfolactate; 1,2-Dihydroxy-5-(methylthio)pent-1-en-3-one; 2,3-Diketo-5-methylthiopentyl-1-phosphate; 2-Hydroxy-3-keto-5-methylthiopentenyl-1-phosphate; N-Acyl-L-homoserine lactone; 5'-S-Methyl-5'-thioinosine; gamma-L-Glutamyl-L-2-aminobutyrate; Ophthalmate; S-Methyl-1-thio-D-xylulose 5-phosphate

[Modules complete in this genome]
- Cysteine biosynthesis, serine => cysteine (M00021)

[Related pathways]
- Glycolysis / Gluconeogenesis; Alanine, aspartate and glutamate metabolism; Glycine, serine and threonine metabolism; Valine, leucine and isoleucine biosynthesis; Glutathione metabolism; Pyruvate metabolism; Propanoate metabolism; Pantothenate and CoA biosynthesis; Terpenoid backbone biosynthesis; Sulfur metabolism
